Glycolysis in Candidatus Thiodiazotropha endoloripes

Class: Carbohydrate degradation. Proteins placed by automatic annotation (unreviewed entries).

Sub-pathway: D-glyceraldehyde 3-phosphate and glycerone phosphate from D-glucose
Step 2 of 4: glucose-6-phosphate isomerase (EC 5.3.1.9). Genes: pgi (A3196_11065, A0A1E2UR49)
  alpha-D-glucose 6-phosphate = beta-D-fructose 6-phosphate [RHEA:11816]
Step 3 of 4: diphosphate--fructose-6-phosphate 1-phosphotransferase (EC 2.7.1.90). Genes: pfp (A3196_04490, A0A1E2UNG2)
  beta-D-fructose 6-phosphate + diphosphate = beta-D-fructose 1,6-bisphosphate + phosphate + H(+) [RHEA:13613]
Step 3 of 4: 6-phosphofructokinase (EC 2.7.1.11). Genes: pfkA (A3196_03850, A0A1E2UN48)
  beta-D-fructose 6-phosphate + ATP = beta-D-fructose 1,6-bisphosphate + ADP + H(+) [RHEA:16109]
Step 4 of 4: fructose-bisphosphate aldolase (EC 4.1.2.13). Genes: A3196_18550 (A0A1E2UJK2)
  beta-D-fructose 1,6-bisphosphate = D-glyceraldehyde 3-phosphate + dihydroxyacetone phosphate [RHEA:14729]

Sub-pathway: D-glyceraldehyde 3-phosphate from glycerone phosphate
Step 1 of 1: triose-phosphate isomerase (EC 5.3.1.1). Genes: tpiA (A3196_17635, A0A1E2UIK7)
  D-glyceraldehyde 3-phosphate = dihydroxyacetone phosphate [RHEA:18585]

Sub-pathway: pyruvate from D-glyceraldehyde 3-phosphate
Step 2 of 5: phosphoglycerate kinase (EC 2.7.2.3). Genes: pgk (A3196_18560, A0A1E2UJL9)
  (2R)-3-phosphoglycerate + ATP = (2R)-3-phospho-glyceroyl phosphate + ADP [RHEA:14801]
Step 3 of 5: phosphoglycerate mutase (2,3-diphosphoglycerate-dependent) (EC 5.4.2.11); phosphoglycerate mutase (2,3-diphosphoglycerate-independent) (EC 5.4.2.12). Genes: gpmI (A3196_04340, A0A1E2UMW1)
  (2R)-2-phosphoglycerate = (2R)-3-phosphoglycerate [RHEA:15901]
Step 4 of 5: phosphopyruvate hydratase (EC 4.2.1.11). Genes: eno (A3196_09235, A0A1E2UQB4)
  (2R)-2-phosphoglycerate = phosphoenolpyruvate + H2O [RHEA:10164]
Step 5 of 5: pyruvate kinase (EC 2.7.1.40). Genes: A3196_18555 (A0A1E2UJ08), A3196_02415 (A0A1E2ULS7), A3196_00310 (A0A1E2UVD1)
  pyruvate + ATP = phosphoenolpyruvate + ADP + H(+) [RHEA:18157]
